Nucleotide interconversion in Lactobacillus hilgardii ATCC 8290
Subsystem of AGORA2 Lactobacillus hilgardii ATCC 8290, a genome-scale metabolic model of Lactobacillus hilgardii ATCC 8290, version 2.01. It holds 55 reactions and 32 genes.
Reactions are grouped by the subsystem they have in other AGORA2 strains.

1. 2,3-Cyclic UMP 3-nucleotidohydrolase (23PDE2), EC 3.1.4.16
   2,3-cyclic UMP(1-) + H2O → 3-UMP(2-) + H+  (cytoplasm)
   Genes: 525327.3.peg.537
   MetaNetX MNXR34

2. 2,3-Cyclic CMP 3-nucleotidohydrolase (23PDE4), EC 3.1.4.16
   2,3-Cyclic CMP + H2O → 3-cmp + H+  (cytoplasm)
   Genes: 525327.3.peg.537
   MetaNetX MNXR35

3. 2,3-Cyclic AMP 3-nucleotidohydrolase (23PDE7), EC 3.1.4.16
   2,3-Cyclic AMP + H2O → 3-AMP(2-) + H+  (cytoplasm)
   Genes: 525327.3.peg.537
   MetaNetX MNXR36

4. 2,3-Cyclic GMP 3-nucleotidohydrolase (23PDE9), EC 3.1.4.16
   2,3-Cyclic GMP + H2O → 3-GMP + H+  (cytoplasm)
   Genes: 525327.3.peg.537
   MetaNetX MNXR37

5. Adenylate Kinase (ADK1), EC 2.7.4.3
   AMP + ATP ⇌ 2 ADP  (cytoplasm)
   Genes: 525327.3.1576_17.peg
   Rhea 12976; KEGG R00127; MetaNetX MNXR95450

6. adenylate kinase (dTTP) (ADK10)
   AMP + dTTP ⇌ ADP + dTDP  (cytoplasm)
   Genes: 525327.3.1576_17.peg

7. Adentylate Kinase (GTP) (ADK3), EC 2.7.4.10, 2.7.4.4
   AMP + GTP ⇌ ADP + GDP  (cytoplasm)
   Genes: 525327.3.1576_17.peg
   MetaNetX MNXR95452

8. ADPribose Diphosphatase (ADPRDP), EC 3.6.1.13
   ADPribose + H2O → AMP + 2 H+ + alpha-D-Ribose 5-phosphate  (cytoplasm)
   Genes: 525327.3.peg.2266
   MetaNetX MNXR95480

9. 3, 5-Bisphosphate Nucleotidase (BPNT), EC 3.1.3.7, 3.1.3.97
   H2O + adenosine 3,5-bismonophosphate(4-) → AMP + phosphate  (cytoplasm)
   Rhea 10043; KEGG R00188; MetaNetX MNXR96321

10. CTP Synthase (NH3) (CTPS1), EC 6.3.4.2
   ATP + Ammonium + UTP → ADP + CTP + 2 H+ + phosphate  (cytoplasm)
   Genes: 525327.3.peg.2203
   Rhea 16600; KEGG R00571; MetaNetX MNXR96944

11. adenylate kinase (CTP) (ADK5)
   AMP + CTP ⇌ ADP + CDP  (cytoplasm)
   Genes: 525327.3.1576_17.peg

12. Cytidylate Kinase (CMP) (CYTK1), EC 2.7.4.14, 2.7.4.25
   ATP + CMP ⇌ ADP + CDP  (cytoplasm)
   Genes: 525327.3.peg.1326
   Rhea 11603; KEGG R00512; MetaNetX MNXR97047

13. Ribonucleoside-Diphosphate Reductase (CDP) (RNDR3), EC 1.17.4.1
   CDP + Reduced thioredoxin → dCDP + H2O + Oxidized thioredoxin  (cytoplasm)
   Genes: 525327.3.peg.1381 and 525327.3.peg.2068 and 525327.3.peg.2069
   KEGG R02024; MetaNetX MNXR104064

14. adenylate kinase (dCTP) (ADK8)
   AMP + dCTP ⇌ ADP + dCDP  (cytoplasm)
   Genes: 525327.3.1576_17.peg

15. Cytidylate Kinase (dCMP) (CYTK2), EC 2.7.4.13, 2.7.4.14, 2.7.4.25
   ATP + dCMP ⇌ ADP + dCDP  (cytoplasm)
   Genes: 525327.3.peg.1326
   Rhea 25097; KEGG R01665; MetaNetX MNXR97053

16. ribonucleoside-triphosphate reductase (CTP) (RNTR3), EC 1.17.4.2
   CTP + Reduced thioredoxin → dCTP + H2O + Oxidized thioredoxin  (cytoplasm)
   Genes: 525327.3.peg.140
   KEGG R02022; MetaNetX MNXR104076

17. ATPcytidine 5-Phosphotransferase (CYTDK1), EC 2.7.1.213, 2.7.1.48
   ATP + Cytidine → ADP + CMP + H+  (cytoplasm)
   Genes: 525327.3.peg.912 and 525327.3.peg.913
   Rhea 24677; KEGG R00513; MetaNetX MNXR97041

18. cytidine kinase (GTP) (CYTDK2), EC 2.7.1.213, 2.7.1.48
   Cytidine + GTP → CMP + GDP + H+  (cytoplasm)
   Genes: 525327.3.peg.912 and 525327.3.peg.913
   Rhea 28165; KEGG R00517; MetaNetX MNXR97042

19. ITPcytidine 5-phosphotransferase (CYTDK3), EC 2.7.4.14
   Cytidine + ITP(3-) → CMP + H+ + IDP(3-)  (cytoplasm)
   Genes: 525327.3.peg.1326
   MetaNetX MNXR73711

20. UTPcytidine 5-phosphotransferase (CYTDK4), EC 2.7.1.48
   Cytidine + UTP → CMP + H+ + UDP  (cytoplasm)
   Genes: 525327.3.peg.912 and 525327.3.peg.913
   MetaNetX MNXR73672

21. Deoxyadenosine Kinase (DADNK), EC 2.7.1.145, 2.7.1.74, 2.7.1.76
   ATP + 2-deoxyadenosine → ADP + dAMP(2-) + H+  (cytoplasm)
   Genes: 525327.3.peg.1544 or 525327.3.peg.988
   Rhea 23455; KEGG R02089; MetaNetX MNXR97079

22. ATP:AMP Phosphotransferase Ec:2.7.4.11 (r0345)
   ATP + dAMP(2-) ⇌ ADP + dADP  (cytoplasm)
   Genes: 525327.3.peg.1576
   MetaNetX MNXR68634

23. adenylate kinase (dATP) (ADK7)
   AMP + dATP ⇌ ADP + dADP  (cytoplasm)
   Genes: 525327.3.1576_17.peg

24. guanylate kinase (GMPdATP) (GK2), EC 2.7.4.8
   dATP + GMP ⇌ dADP + GDP  (cytoplasm)
   Genes: 525327.3.peg.1461 or 525327.3.peg.878
   MetaNetX MNXR69139

25. Deoxyuridine Kinase (ATP:Deoxyuridine) (DURIK1), EC 2.7.1.145, 2.7.1.21
   ATP + Deoxyuridine → ADP + dUMP + H+  (cytoplasm)
   Genes: 525327.3.peg.1143
   Rhea 28209; KEGG R02099; MetaNetX MNXR97817

26. Thymidylate Synthase (TMDS), EC 2.1.1.45
   dUMP + 5,10-Methylenetetrahydrofolate → 7,8-Dihydrofolate + dTMP  (cytoplasm)
   Genes: 525327.3.1334_20.peg
   KEGG R02101; MetaNetX MNXR104889

27. DTMP Kinase (DTMPK), EC 2.7.4.12, 2.7.4.13, 2.7.4.9
   ATP + dTMP → ADP + dTDP  (cytoplasm)
   Genes: 525327.3.peg.2077
   Rhea 13520; KEGG R02094; MetaNetX MNXR97804

28. ATP:dUMP Phosphotransferase (URIDK3), EC 3.2.1.18
   ATP + dUMP ⇌ ADP + dUDP  (cytoplasm)
   Genes: 525327.3.peg.1255
   MetaNetX MNXR70065

29. adenylate kinase (dUTP) (ADK11)
   AMP + dUTP ⇌ ADP + dUDP  (cytoplasm)
   Genes: 525327.3.1576_17.peg

30. Deoxyuridine Phosphorylase (DURIPP), EC 2.4.2.1, 2.4.2.2, 2.4.2.3, 2.4.2.4
   Deoxyuridine + phosphate ⇌ 2-Deoxy-D-ribose 1-phosphate + uracil  (cytoplasm)
   Genes: 525327.3.peg.1608 and 525327.3.peg.1610
   Rhea 22827; KEGG R02484; MetaNetX MNXR97818

31. Guanosine ribohydrolase (GNNUC), EC 3.2.2.1
   Guanosine + H2O → Guanine + D-ribose  (cytoplasm)
   Genes: 525327.3.peg.124 or 525327.3.peg.1832 or 525327.3.peg.541
   MetaNetX MNXR69180

32. Inosine hydrolase (INSH), EC 3.2.2.8
   H2O + Inosine → Hypoxanthine + D-ribose  (cytoplasm)
   Genes: 525327.3.peg.124 or 525327.3.peg.1832 or 525327.3.peg.541
   MetaNetX MNXR69281

33. Purine-Nucleoside Phosphorylase (Adenosine) (PUNP1), EC 2.4.2.1
   Adenosine + phosphate ⇌ Adenine + alpha-D-Ribose 1-phosphate  (cytoplasm)
   Genes: 525327.3.peg.1608
   Rhea 27645; KEGG R01561; MetaNetX MNXR103343

34. Purine-Nucleoside Phosphorylase (Xanthosine) (PUNP7), EC 2.4.2.-, 2.4.2.1
   phosphate + xanthosine ⇌ alpha-D-Ribose 1-phosphate + Xanthine  (cytoplasm)
   Genes: 525327.3.peg.1608
   Rhea 27641; KEGG R02297; MetaNetX MNXR103349

35. Ribonucleoside-Diphosphate Reductase (ADP) (RNDR1), EC 1.17.4.1
   ADP + Reduced thioredoxin → dADP + H2O + Oxidized thioredoxin  (cytoplasm)
   Genes: 525327.3.peg.1381 and 525327.3.peg.2068 and 525327.3.peg.2069
   KEGG R02017; MetaNetX MNXR104060

36. Ribonucleoside-Diphosphate Reductase (GDP) (RNDR2), EC 1.17.4.1
   GDP + Reduced thioredoxin → dGDP + H2O + Oxidized thioredoxin  (cytoplasm)
   Genes: 525327.3.peg.1381 and 525327.3.peg.2068 and 525327.3.peg.2069
   KEGG R02019; MetaNetX MNXR104062

37. adenylate kinase (dGTP) (ADK9)
   AMP + dGTP ⇌ ADP + dGDP  (cytoplasm)
   Genes: 525327.3.1576_17.peg

38. Deoxyguanylate Kinase (dGMP:ATP) (DGK1), EC 2.7.4.12, 2.7.4.13, 2.7.4.8
   ATP + dGMP ⇌ ADP + dGDP  (cytoplasm)
   Genes: 525327.3.peg.1461 or 525327.3.peg.878
   Rhea 12700; KEGG R02090; MetaNetX MNXR97320

39. Ribonucleoside-Diphosphate Reductase (UDP) (RNDR4), EC 1.17.4.1
   Reduced thioredoxin + UDP → dUDP + H2O + Oxidized thioredoxin  (cytoplasm)
   Genes: 525327.3.peg.1381 and 525327.3.peg.2068 and 525327.3.peg.2069
   KEGG R02018; MetaNetX MNXR104066

40. ribonucleoside-triphosphate reductase (ATP) (RNTR1), EC 1.17.4.2
   ATP + Reduced thioredoxin → dATP + H2O + Oxidized thioredoxin  (cytoplasm)
   Genes: 525327.3.peg.140
   KEGG R02014; MetaNetX MNXR104070

41. ribonucleoside-triphosphate reductase (GTP) (RNTR2), EC 1.17.4.2
   GTP + Reduced thioredoxin → dGTP + H2O + Oxidized thioredoxin  (cytoplasm)
   Genes: 525327.3.peg.140
   KEGG R02020; MetaNetX MNXR104073

42. Nucleoside triphosphate tripolyhydrolase (NTPTP1), EC 3.1.5.1
   dGTP + H2O → Deoxyguanosine + triphosphate(5-)  (cytoplasm)
   Genes: 525327.3.peg.2199
   MetaNetX MNXR69563

43. ATP:Deoxyguanosine 5-Phosphotransferase (r0456), EC 2.7.1.113
   ATP + Deoxyguanosine → ADP + dGMP + H+  (cytoplasm)
   Genes: 525327.3.peg.1544 or 525327.3.peg.988
   MetaNetX MNXR1527

44. adenylate kinase (Inorganic triphosphate) (ADK2), EC 2.7.4.3
   AMP + triphosphate(5-) ⇌ ADP + Diphosphate  (cytoplasm)
   Genes: 525327.3.peg.1576
   MetaNetX MNXR480

45. ribonucleoside-triphosphate reductase (UTP) (RNTR4), EC 1.17.4.2
   Reduced thioredoxin + UTP → dUTP + H2O + Oxidized thioredoxin  (cytoplasm)
   Genes: 525327.3.peg.140
   KEGG R02023; MetaNetX MNXR104079

46. Sulfate Adenylyltransferase (SADT), EC 2.7.7.4
   ATP + H+ + sulfate → 5-adenylyl sulfate(2-) + Diphosphate  (cytoplasm)
   Genes: 525327.3.1373_11.peg or 525327.3.1374_4.peg
   KEGG R00529; MetaNetX MNXR104240

47. Thymidine Kinase (ATP:Thymidine) (TMDK1), EC 2.7.1.145, 2.7.1.21
   ATP + Thymidine → ADP + dTMP + H+  (cytoplasm)
   Genes: 525327.3.peg.1143
   KEGG R01567; MetaNetX MNXR104885

48. UMP Kinase (UMPK), EC 2.7.4.14, 2.7.4.22, 2.7.4.4
   ATP + UMP ⇌ ADP + UDP  (cytoplasm)
   Genes: 525327.3.peg.1255
   KEGG R00158; MetaNetX MNXR105118

49. Uridine triphosphate:AMP phosphotransferase (UTPATPT), EC 2.7.4.10
   AMP + UTP ⇌ ADP + UDP  (cytoplasm)
   Genes: 525327.3.1576_17.peg
   MetaNetX MNXR73615

50. Xanthosine hydrolase (XTSNH), EC 3.2.2.8
   H2O + xanthosine → D-ribose + Xanthine  (cytoplasm)
   Genes: 525327.3.peg.124 or 525327.3.peg.1832 or 525327.3.peg.541
   MetaNetX MNXR70077

51. Adenylosuccinate Synthase (ADSS), EC 6.3.4.4
   L-aspartate + GTP + IMP → N6-(1,2-Dicarboxyethyl)-AMP + GDP + 2 H+ + phosphate  (cytoplasm)
   Genes: 525327.3.557.peg
   Rhea 15756; KEGG R01135; MetaNetX MNXR95495

52. Guanylate Kinase (GMP:ATP) (GK1), EC 2.7.4.8
   ATP + GMP ⇌ ADP + GDP  (cytoplasm)
   Genes: 525327.3.peg.1461 or 525327.3.peg.878
   Rhea 20783; KEGG R00332; MetaNetX MNXR100144

53. GMP Reductase (GMPR), EC 1.7.1.7
   GMP + 2 H+ + NADPH → IMP + NADP+ + Ammonium  (cytoplasm)
   Genes: 525327.3.556.peg
   Rhea 17188; KEGG R01134; MetaNetX MNXR100382

54. IMP Dehydrogenase (IMPD), EC 1.1.1.205
   H2O + IMP + NAD+ → H+ + NADH + Xanthosine 5-phosphate  (cytoplasm)
   Genes: 525327.3.1483_19.peg
   Rhea 11711; KEGG R01130; MetaNetX MNXR100830

55. GMP Synthase (GMPS2), EC 6.3.5.2
   ATP + L-glutamine + H2O + Xanthosine 5-phosphate → AMP + L-glutamate + GMP + 2 H+ + Diphosphate  (cytoplasm)
   Genes: 525327.3.1840_17.peg
   Rhea 11683; KEGG R01231; MetaNetX MNXR100384